Organism: Mus musculus

Inferred computationally, by protein orthology, from the curated human pathway; names of forms and residue numbers follow that pathway's proteins.

Steps in order:

Step 1. Nephrin trans-homophilic interaction
Inputs: 2 NPHS1
Outputs: NPHS1 dimer
Compartment: plasma membrane
Where:
  NPHS1 dimer = complex of 2 NPHS1
References, PMID: 14633607, 10393930, 15545998, 17893108, 10541305, 12660326
Followed by: step 2, step 8

Step 2. Cis-Heterodimerization of nephrin and KIRREL
Inputs: Kirrel1 + NPHS1 dimer
Outputs: NPHS1 dimer:KIRREL
Compartment: plasma membrane
Where:
  NPHS1 dimer:KIRREL = complex of Kirrel1, NPHS1 dimer
References, PMID: 20233749, 17923684, 12865409, 12660326
Followed by: step 3, step 7

Step 3. Nephrin dimer:KIRREL binds FYN
Inputs: NPHS1 dimer:KIRREL [plasma membrane] + Fyn [cytosol]
Outputs: NPHS1 dimer:KIRREL:FYN [plasma membrane]
Where:
  NPHS1 dimer:KIRREL:FYN = complex of NPHS1 dimer:KIRREL, Fyn
References, PMID: 12668668
Followed by: step 4

Step 4. Phosphorylation of nephrin by FYN
Inputs: 4 ATP [cytosol] + NPHS1 dimer:KIRREL:FYN [plasma membrane]
Outputs: p-Y1158,Y1176,Y1193,Y1217-NPHS1:KIRREL:FYN [plasma membrane] + 4 ADP [cytosol]
Catalyst: NPHS1 dimer:KIRREL:FYN [plasma membrane], protein tyrosine kinase activity (EC 2.7.10.2)
Where:
  p-Y1158,Y1176,Y1193,Y1217-NPHS1:KIRREL:FYN = complex of p-Y1158,Y1176,Y1193,Y1217-NPHS1:KIRREL, Fyn
  p-Y1158,Y1176,Y1193,Y1217-NPHS1:KIRREL = complex of p-Y1158,Y1176,Y1193,Y1217-NPHS1:NPHS1, Kirrel1
  p-Y1158,Y1176,Y1193,Y1217-NPHS1:NPHS1 = complex of NPHS1, phospho-Nphs1
  phospho-Nphs1: with O4'-phospho-L-tyrosine at 1176, O4'-phospho-L-tyrosine at 1193, O4'-phospho-L-tyrosine at 1217, O4'-phospho-L-tyrosine at 1158
References, PMID: 12668668, 15579503, 18033240, 16543952, 12846735
Followed by: step 6, step 5

Step 5. Nephrin interacts with Podocin
Inputs: p-Y1158,Y1176,Y1193,Y1217-NPHS1:KIRREL:FYN + Podocin oligomer
Outputs: Podocin:p-Nephrin:Fyn:NEPH1
Compartment: plasma membrane
Where:
  Podocin:p-Nephrin:Fyn:NEPH1 = complex of p-Y1158,Y1176,Y1193,Y1217-NPHS1:KIRREL:FYN, Podocin oligomer
References, PMID: 14570703, 11733557, 11562357

Step 6. Nephrin binds NCK
Inputs: p-Y1158,Y1176,Y1193,Y1217-NPHS1:KIRREL:FYN [plasma membrane] + NCK1,NCK2 [cytosol]
Outputs: NEPH1:p-Nephrin:Fyn:NCK [plasma membrane]
Where:
  NCK1,NCK2 = any of NCK1, NCK2
  NEPH1:p-Nephrin:Fyn:NCK = complex of p-Y1158,Y1176,Y1193,Y1217-NPHS1:KIRREL:FYN, NCK1,NCK2
References, PMID: 16630808, 16525419, 19443634

Step 7. Interaction of IQGAP1 with nephrin
Inputs: NPHS1 dimer:KIRREL + IQGAP1
Outputs: Nephrin dimer:IQGAP1
Compartment: plasma membrane
Where:
  Nephrin dimer:IQGAP1 = complex of NPHS1 dimer:KIRREL, IQGAP1
References, PMID: 10611248, 15994232, 15634346, 15331416

Step 8. Heterodimerization of nephrin and KIRREL2, KIRREL3
Inputs: NEPH2, NEPH3 + NPHS1 dimer
Outputs: NPHS1 dimer:KIRREL2,KIRREL3
Compartment: plasma membrane
Where:
  NEPH2, NEPH3 = any of Kirrel3, Kirrel2
  NPHS1 dimer:KIRREL2,KIRREL3 = complex of NEPH2, NEPH3, NPHS1 dimer
References, PMID: 20233749, 15843475

Members (8): Fyn, Iqgap1, Kirrel1, Kirrel2, Kirrel3, Nck1, Nck2, Nphs1

Name of the pathway: Nephrin family interactions
Reactome R-MMU-373753

Part of: Cell-Cell communication

References, PMID: 15821412, 17766183, 10393930, 15994232, 16571882, 12832477, 19649571, 10541305